One subsystem of EMBL GEMs Pseudomonas fulva 12 X, a genome-scale metabolic model of Pseudomonas fulva 12 X: 36 reactions and 12 genes.
The model file names no subsystems; reactions are grouped by the subsystem or pathway that their identifiers have in BiGG, VMH, KEGG or MetaCyc, so a group may be only a fragment of its pathway.

- 1,4-alpha-D-glucan [extracellular space] → 1,4-alpha-D-glucan [periplasm]. 1,4-alpha-D-glucan transport via diffusion (extracellular to periplasm) irreversible (EC 2.4.1.161), encoded by WP_013791169.1.
- 3,4-Dihydroxybenzoate [extracellular space] ⇌ 3,4-Dihydroxybenzoate [periplasm]. 3,4DHBZt2, encoded by WP_013793336.1.
- 3,4-Dihydroxy-trans-cinnamate [extracellular space] ⇌ 3,4-Dihydroxy-trans-cinnamate [periplasm]. DHCINM transport via diffusion  extracellular to periplasm, no gene assigned.
- 3-Oxoadipate [extracellular space] ⇌ 3-Oxoadipate [periplasm]. 3OXOADPt LPAREN ex RPAREN, no gene assigned.
- 4-Hydroxybenzoate [extracellular space] ⇌ 4-Hydroxybenzoate [periplasm]. 4-Hydroxybenzoate transport (extracellular), encoded by WP_013790270.1 or WP_013792432.1.
- Adenosine [extracellular space] ⇌ Adenosine [periplasm]. Adenosine transport via diffusion (extracellular to periplasm), encoded by WP_013791516.1.
- Arsenate [extracellular space] ⇌ Arsenate [periplasm]. Arsenate transporter (extracellular to periplasm), encoded by WP_013790270.1 or WP_013792432.1.
- Butanol [extracellular space] ⇌ Butanol [periplasm]. Butanol transport via diffusion (extracellular to periplasm), encoded by WP_013790270.1 or WP_013792432.1.
- Benzaldehyde [periplasm] ⇌ Benzaldehyde [extracellular space]. Benzaldehyde transport via diffusion (Extra-organism to periplasm), encoded by WP_013790270.1 or WP_013792432.1.
- Benzoate [extracellular space] ⇌ Benzoate [periplasm]. Benzoate transport via diffusion (extracellular to periplasm), encoded by WP_013790270.1 or WP_013791131.1 or WP_013792432.1.
- Choline sulfate [extracellular space] ⇌ Choline sulfate [periplasm]. CHOLS LPAREN ex RPAREN, encoded by WP_041706280.1.
- Coniferol [extracellular space] ⇌ Coniferol [periplasm]. Conyferyl alcohol transport via diffusion  extracellular to periplasm, no gene assigned.
- Dodecanoate (n-C12:0) [extracellular space] → Dodecanoate (n-C12:0) [periplasm]. Fatty acid (dodecanoate) transport via facilitated irreversible diffusion (extracellular to periplasm), encoded by WP_013790992.1.
- Fe-enterobactin [extracellular space] + H+ [periplasm] → H+ [cytosol] + Fe-enterobactin [periplasm]. Fe-enterobactin transport via ton system (extracellular), no gene assigned.
- Guanine [extracellular space] ⇌ Guanine [periplasm]. Guanine transport via diffusion (extracellular to periplasm), encoded by WP_013790270.1 or WP_013791516.1 or WP_013792432.1.
- Hexadecanoate (n-C16:0) [extracellular space] → Hexadecanoate (n-C16:0) [periplasm]. Hexadecanoate transport via facilitated irreversible diffusion (extracellular to periplasm), encoded by WP_013790992.1.
- Hexadecenoate (n-C16:1) [extracellular space] → Hexadecenoate (n-C16:1) [periplasm]. Hexadecenoate transport via facilitated irreversible diffusion (extracellular to periplasm), encoded by WP_013790992.1.
- Isobutyrate [extracellular space] ⇌ Isobutyrate [periplasm]. Isobutyrate transport via diffusion (extracellular to periplasm), encoded by WP_013790270.1 or WP_013792432.1.
- Inosine [extracellular space] ⇌ Inosine [periplasm]. Inosine transport via diffusion (extracellular to periplasm), encoded by WP_013791516.1.
- KDO(2)-lipid IV(A) [periplasm] → KDO(2)-lipid IV(A) [extracellular space]. KDO(2)-lipid IV A transport via vector (periplasm to extracellular), no gene assigned.
- Maltose [extracellular space] → Maltose [periplasm]. MaltoseMaltotriose transport via diffusion (extracellular to periplasm) irreversible, encoded by WP_013791169.1.
- Octadecanoate (n-C18:0) [extracellular space] → Octadecanoate (n-C18:0) [periplasm]. Octadecanoate transport via facilitated irreversible diffusion (extracellular to periplasm), encoded by WP_013790992.1.
- Octadecenoate (n-C18:1) [extracellular space] → Octadecenoate (n-C18:1) [periplasm]. Octadecenoate (n-C18:1) transport via facilitated irreversible diffusion (extracellular to periplasm), encoded by WP_013790992.1.
- Oxalate [extracellular space] ⇌ Oxalate [periplasm]. Oxalate:Formate antiporter (extracellular to periplasm), encoded by WP_013790270.1 or WP_013792432.1.
- 1-Propanol [extracellular space] ⇌ 1-Propanol [periplasm]. Propanol transport via diffusion (extracellular to periplasm), encoded by WP_013790270.1 or WP_013792432.1.
- Trans 4 Hydroxycinnamate [extracellular space] ⇌ Trans 4 Hydroxycinnamate [periplasm]. T4HCINNM transport via diffusion  extracellular to periplasm, no gene assigned.
- Toluene [extracellular space] ⇌ Toluene [periplasm]. Toluene  outer membrane porin transport, encoded by WP_013790270.1 or WP_013792432.1.
- Tetradecanoate (n-C14:0) [extracellular space] → Tetradecanoate (n-C14:0) [periplasm]. Tetradecanoate transport via facilitated irreversible diffusion (extracellular to periplasm), encoded by WP_013790992.1.
- Tetradecenoate (n-C14:1) [extracellular space] → Tetradecenoate (n-C14:1) [periplasm]. Tetradecenoate transport via facilitated irreversible diffusion (extracellular to periplasm), encoded by WP_013790992.1.
- Uridine [extracellular space] ⇌ Uridine [periplasm]. Uridine transport via diffusion (extracellular to periplasm), encoded by WP_013791516.1.
- Vanillin [extracellular space] ⇌ Vanillin [periplasm]. Vanillin transport via diffusion  extracellular to periplasm, no gene assigned.
- Vanillate [extracellular space] ⇌ Vanillate [periplasm]. Vanillate transport via diffusion  extracellular to periplasm, no gene assigned.
- Novobiocin [extracellular space] ⇌ Novobiocin [periplasm]. Novobiocin transport via diffusion (extracellular to periplasm), spontaneous (no gene).
- H+ [periplasm] + Novobiocin [periplasm] → H+ [cytosol] + Novobiocin [extracellular space]. Novobiocin transport via TolC system, encoded by (WP_013790006.1 and WP_013793237.1 and WP_081470764.1) or (WP_013793237.1 and WP_027910287.1 and WP_081470764.1).
- Rifampin [extracellular space] ⇌ Rifampin [periplasm]. Rifampin transport via diffusion (extracellular to periplasm), spontaneous (no gene).
- H+ [periplasm] + Rifampin [periplasm] → H+ [cytosol] + Rifampin [extracellular space]. Rifampin transport via TolC system, encoded by (WP_013790006.1 and WP_013793237.1 and WP_081470764.1) or (WP_013793237.1 and WP_027910287.1 and WP_081470764.1).

Genes: WP_013791169.1, WP_013793336.1, WP_013790270.1, WP_013792432.1, WP_013791516.1, WP_013791131.1, WP_041706280.1, WP_013790992.1, WP_013790006.1, WP_013793237.1, WP_081470764.1, WP_027910287.1

Subsystem: Transport, Outer Membrane